G2 Phase

Organism: Drosophila melanogaster
Source: Reactome R-DME-68911; GO: regulation of mitotic cell cycle (GO:0007346)

Inferred computationally, by protein orthology, from the curated human pathway; names of forms and residue numbers follow that pathway's proteins.

Evidence (PubMed): 27626033, 12921238

Part of: Mitotic G2-G2/M phases

Steps in order:

(1) Association of Cyclin A:phospho-Cdk2(Thr 160) with E2F1/E2F3
Equation: E2F1/E2F3 + CCNA:p-T160-CDK2 => CCNA:p-T160-CDK2:E2F1/E2F3
Compartment: nucleoplasm
Where:
  E2F1/E2F3 = any of Homologues of E2F1, Homologues of E2F3
  Homologues of E2F1 = any of E2f2(1-437), E2F1
  Homologues of E2F3 = any of E2f2(1-465), E2f1(1-465)
  CCNA:p-T160-CDK2 = complex of p-T160-CDK2 (Cdk2), CCNA
  p-T160-CDK2 (Cdk2): with O-phospho-L-threonine at 160
  CCNA = any of CycA(1-465)
  CCNA:p-T160-CDK2:E2F1/E2F3 = complex of E2F1/E2F3, CCNA:p-T160-CDK2
Evidence (PubMed): 7958856, 8033208
Leads to: step 2

(2) Phosphorylation of E2F1/E2F3 by Cyclin A:phosph-Cdk2(Thr 160)
Equation: ATP + CCNA:p-T160-CDK2:E2F1/E2F3 => CCNA:p-T160-CDK2:p-E2F1/p-E2F3 + ADP
Compartment: nucleoplasm
Catalyst: CCNA:p-T160-CDK2:E2F1/E2F3, cyclin-dependent protein serine/threonine kinase activity (active unit: p-T160-CDK2 (Cdk2)) (EC 2.7.11.22)
Where:
  CCNA:p-T160-CDK2:p-E2F1/p-E2F3 = complex of p-E2F1/p-E2F3, CCNA:p-T160-CDK2
  p-E2F1/p-E2F3 = any of Homologues of p-E2F1, Homologues of p-E2F3
  Homologues of p-E2F1 = any of phospho-E2f2(1-437) {phosphorylated residue}, p-E2F1
  p-E2F1: with phosphorylated residue
  Homologues of p-E2F3 = any of phospho-E2f2(1-465) {phosphorylated residue}, phospho-E2f1(1-465) {phosphorylated residue}
Evidence (PubMed): 7958856, 8033208

Genes (4): Cdk2, CycA, E2f1, E2f2